AMP biosynthesis via salvage pathway in Streptomyces globosus

Class: Purine metabolism. Proteins placed by automatic annotation (unreviewed entries).

Sub-pathway: AMP from ADP
Step 1 of 1: adenylate kinase (EC 2.7.4.3). Genes: adk (C0216_03025, A0A344TV74), adk (C0216_08645, A0A344U8Z9)
  AMP + ATP = 2 ADP [RHEA:12973]

Sub-pathway: AMP from adenine
Step 1 of 1: adenine phosphoribosyltransferase (EC 2.4.2.7). Genes: apt (C0216_20960, A0A344U3W6)
  AMP + diphosphate = 5-phospho-alpha-D-ribose 1-diphosphate + adenine [RHEA:16609]
